Organism: Digitaria exilis
Source: MapMan bin assignment (PLAZA 5.0)

Transferase (7):
Dexi5A01G0013790 Dexi3A01G0028100 Dexi3B01G0031160 Dexi3A01G0010480 Dexi3B01G0010670 Dexi3A01G0029900 Dexi3B01G0029000

Laccase (9):
Dexi5A01G0032280, Dexi3B01G0022470, Dexi3A01G0021850, Dexi9A01G0039940, Dexi5B01G0032410, Dexi3A01G0021820, Dexi9B01G0038990, Dexi3B01G0022440, Dexi5A01G0032250

Peroxidase (7):
Dexi5A01G0011890, Dexi5A01G0011910, Dexi5A01G0017020, Dexi5B01G0012230, Dexi5B01G0012250, Dexi5B01G0012260, Dexi5B01G0017360

MapMan bin: Cell wall organisation > lignin > monolignol conjugation and polymerization
Identifier: 21.6.2
Parent bin: Cell wall organisation > lignin
Child terms with annotated genes: Cell wall organisation > lignin > monolignol conjugation and polymerization > p-coumaroyl-CoA:monolignol transferase (PMT) (7); Cell wall organisation > lignin > monolignol conjugation and polymerization > lignin laccase (9); Cell wall organisation > lignin > monolignol conjugation and polymerization > lignin peroxidase (7)
